A6I7U9
Organism: Rattus norvegicus (translated from human by orthology)
Evidence: text mining, prediction, high-throughput screens or automatic expansion of pathway diagrams; not curated as such by hand
Identifier: A6I7U9

Text-mined or predicted regulation:
- Tp53 (Cellular tumor antigen p53) induces transcription of A6I7U9 [ExTRI; PMID 22365966]
- Transcription factors without a cited paper, each regulates transcription of A6I7U9: E2f4 [PAZAR, DoRothEA confidence D]